Lysine degradation - Mycoplasma miroungigenitalium
KEGG pathway mmir00310
Organism: Mycoplasma miroungigenitalium (Prokaryotes > Bacteria > Mycoplasmatota > Mycoplasma)
The steps and any description are KEGG's general ones. This genome's genes are matched to them by orthology.
Class: Metabolism > Amino acid metabolism

[Reactions]
* Enzyme N6-(dihydrolipoyl)lysine => Enzyme N6-(lipoyl)lysine. Enzyme N6-(dihydrolipoyl)lysine + NAD+ <=> Enzyme N6-(lipoyl)lysine + NADH + H+ (R07618, EC 1.8.1.4). Catalysed by dihydrolipoyl dehydrogenase: lpdA (HLA87_01790).
* 4-Trimethylammoniobutanal => 4-Trimethylammoniobutanoate. 4-Trimethylammoniobutanal + NAD+ + H2O <=> 4-Trimethylammoniobutanoate + NADH + H+ (R03283, EC 1.2.1.3). Catalysed by aldehyde dehydrogenase (NAD+): HLA87_01410.
